# Cellular respiration > oxidative phosphorylation > NADH dehydrogenase complex > non-core modules > alpha subcomplex > component NDUFA6

Organism: Aquilegia oxysepala
Source: MapMan bin assignment (PLAZA 5.0)

Genes assigned to this bin (2):
- Aqoxy2G00421
- Aqoxy2G00420

Identifier: 2.4.1.4.1.5
Parent bin: Cellular respiration > oxidative phosphorylation > NADH dehydrogenase complex > non-core modules > alpha subcomplex
